Isopentenyl diphosphate biosynthesis via DXP pathway in Hymenobacter metallilatus

Class: Isoprenoid biosynthesis. Proteins placed by automatic annotation (unreviewed entries).

Sub-pathway: isopentenyl diphosphate from 1-deoxy-D-xylulose 5-phosphate
Step 1 of 6: 1-deoxy-D-xylulose-5-phosphate reductoisomerase (EC 1.1.1.267). Genes: dxr (EI290_07420, A0A3R9NI69)
  2-C-methyl-D-erythritol 4-phosphate + NADP(+) = 1-deoxy-D-xylulose 5-phosphate + NADPH + H(+) [RHEA:13717]
Step 2 of 6: 2-C-methyl-D-erythritol 4-phosphate cytidylyltransferase (EC 2.7.7.60). Genes: ispD (EI290_13985, A0A428JEZ6)
  2-C-methyl-D-erythritol 4-phosphate + CTP + H(+) = 4-CDP-2-C-methyl-D-erythritol + diphosphate [RHEA:13429]
Step 3 of 6: 4-(cytidine 5'-diphospho)-2-C-methyl-D-erythritol kinase (EC 2.7.1.148). Genes: ispE (EI290_03510, A0A3R9M3S0)
  4-CDP-2-C-methyl-D-erythritol + ATP = 4-CDP-2-C-methyl-D-erythritol 2-phosphate + ADP + H(+) [RHEA:18437]
Step 4 of 6: 2-C-methyl-D-erythritol 2,4-cyclodiphosphate synthase (EC 4.6.1.12). Genes: ispF (EI290_15160, A0A428JDD2)
  4-CDP-2-C-methyl-D-erythritol 2-phosphate = 2-C-methyl-D-erythritol 2,4-cyclic diphosphate + CMP [RHEA:23864]
Step 5 of 6: (E)-4-hydroxy-3-methylbut-2-enyl-diphosphate synthase (flavodoxin) (EC 1.17.7.3); (E)-4-hydroxy-3-methylbut-2-enyl-diphosphate synthase (ferredoxin) (EC 1.17.7.1). Genes: ispG (EI290_10135, A0A428JJP3)
  (2E)-4-hydroxy-3-methylbut-2-enyl diphosphate + oxidized [flavodoxin] + H2O + 2 H(+) = 2-C-methyl-D-erythritol 2,4-cyclic diphosphate + reduced [flavodoxin] [RHEA:43604]
  (2E)-4-hydroxy-3-methylbut-2-enyl diphosphate + 2 oxidized [2Fe-2S]-[ferredoxin] + H2O = 2-C-methyl-D-erythritol 2,4-cyclic diphosphate + 2 reduced [2Fe-2S]-[ferredoxin] + H(+) [RHEA:26119]
Step 6 of 6: 4-hydroxy-3-methylbut-2-enyl diphosphate reductase (EC 1.17.7.4). Genes: ispH (EI290_12350, A0A3R9UIT9)
  isopentenyl diphosphate + 2 oxidized [2Fe-2S]-[ferredoxin] + H2O = (2E)-4-hydroxy-3-methylbut-2-enyl diphosphate + 2 reduced [2Fe-2S]-[ferredoxin] + 2 H(+) [RHEA:24488]
  dimethylallyl diphosphate + 2 oxidized [2Fe-2S]-[ferredoxin] + H2O = (2E)-4-hydroxy-3-methylbut-2-enyl diphosphate + 2 reduced [2Fe-2S]-[ferredoxin] + 2 H(+) [RHEA:24825]
